Secondary metabolism > terpenoids > carotenoid biosynthesis > xanthophylls > neoxanthin synthase (ABA4)
Calamus simplicifolius, MapMan bin assignment (PLAZA 5.0)

Identifier: 9.1.6.2.4
Parent bin: Secondary metabolism > terpenoids > carotenoid biosynthesis > xanthophylls

Genes assigned to this bin (1):
- CALSI_Maker00025984
